One subsystem of EMBL GEMs Bacillus kribbensis DSM 17871, a genome-scale metabolic model of Bacillus kribbensis DSM 17871: 9 reactions and 10 genes.
The model file names no subsystems; reactions are grouped by the subsystem or pathway that their identifiers have in BiGG, VMH, KEGG or MetaCyc, so a group may be only a fragment of its pathway.

- NADP+ + D-Serine <-> 2-Aminomalonate semialdehyde + H+ + NADPH in the cytosol. D-serine dehydrogenase, encoded by WP_026693874.1.
- NADP+ + L-Serine <-> 2-Aminomalonate semialdehyde + H+ + NADPH in the cytosol. L-serine dehydrogenase (EC 1.1.1.276), encoded by WP_026693874.1 or WP_026694738.1.
- 3-Phospho-D-glycerate + NAD+ -> 3-Phosphohydroxypyruvate + H+ + NADH in the cytosol. Phosphoglycerate dehydrogenase (EC 1.1.1.95), encoded by WP_026694787.1.
- 3-Phosphohydroxypyruvate + L-Glutamate -> 2-Oxoglutarate + O-Phospho-L-serine in the cytosol. Phosphoserine transaminase (EC 2.6.1.52), encoded by WP_026692661.1.
- H2O + O-Phospho-L-serine -> Phosphate + L-Serine in the cytosol. Phosphoserine phosphatase (L-serine) (EC 3.1.3.3), encoded by WP_026692990.1.
- L-Serine + 5,6,7,8-Tetrahydrofolate <-> Glycine + H2O + 5,10-Methylenetetrahydrofolate in the cytosol. Glycine hydroxymethyltransferase, reversible (EC 2.1.2.1), encoded by WP_026695991.1.
- Acetyl-CoA + Glycine <-> L-2-Amino-3-oxobutanoate + CoA in the cytosol. Glycine C-acetyltransferase (EC 2.3.1.37), encoded by WP_026692404.1.
- L-Serine -> Ammonium + Pyruvate in the cytosol. L-serine deaminase (EC 4.3.1.19), encoded by WP_026692532.1 and WP_026692533.1.
- NAD+ + L-Threonine -> L-2-Amino-3-oxobutanoate + H+ + NADH in the cytosol. L-threonine dehydrogenase (EC 1.1.1.103), encoded by WP_035321880.1.

Subsystem: Glycine and Serine Metabolism